Degradation of flavonoids - Amycolatopsis carbonis
KEGG pathway acab00946
Organism: Amycolatopsis carbonis (Prokaryotes > Bacteria > Actinomycetota > Amycolatopsis)
The steps and any description are KEGG's general ones. This genome's genes are matched to them by orthology.
Class: Metabolism > Biosynthesis of other secondary metabolites

[Reactions]
- Daidzin => Daidzein. Daidzin + H2O <=> Daidzein + beta-D-Glucose (R13051, EC 3.2.1.21). Catalysed by beta-glucosidase: QRX50_01085, QRX50_28785, QRX50_30915; beta-glucosidase: QRX50_07645, QRX50_13085, QRX50_14725, QRX50_14810.
- Genistin => Genistein. Genistin + H2O <=> Genistein + beta-D-Glucose (R13052, EC 3.2.1.21). Catalysed by beta-glucosidase: QRX50_01085, QRX50_28785, QRX50_30915; beta-glucosidase: QRX50_07645, QRX50_13085, QRX50_14725, QRX50_14810.
- Rutin => Isoquercitrin. Rutin + H2O <=> Isoquercitrin + beta-L-Rhamnose (R13063, EC 3.2.1.40). Catalysed by alpha-L-rhamnosidase: QRX50_28780, QRX50_28810.
- Isoquercitrin => Quercetin. Isoquercitrin + H2O <=> Quercetin + beta-D-Glucose (R13065, EC 3.2.1.21). Catalysed by beta-glucosidase: QRX50_01085, QRX50_28785, QRX50_30915; beta-glucosidase: QRX50_07645, QRX50_13085, QRX50_14725, QRX50_14810.
- Naringin => Naringenin 7-O-beta-D-glucoside. Naringin + H2O <=> Naringenin 7-O-beta-D-glucoside + beta-L-Rhamnose (R13064, EC 3.2.1.40). Catalysed by alpha-L-rhamnosidase: QRX50_28780, QRX50_28810.
- Naringenin 7-O-beta-D-glucoside => Naringenin. Naringenin 7-O-beta-D-glucoside + H2O <=> Naringenin + beta-D-Glucose (R13081, EC 3.2.1.21). Catalysed by beta-glucosidase: QRX50_01085, QRX50_28785, QRX50_30915; beta-glucosidase: QRX50_07645, QRX50_13085, QRX50_14725, QRX50_14810.
